D-ribose degradation in Micromonospora arborensis

Class: Carbohydrate metabolism. Proteins placed by automatic annotation (unreviewed entries).

Sub-pathway: D-ribose 5-phosphate from beta-D-ribopyranose
Step 2 of 2: ribokinase (EC 2.7.1.15). Genes: rbsK (C7C45_21050, A0A318NKI9)
  D-ribose + ATP = D-ribose 5-phosphate + ADP + H(+) [RHEA:13697]
